Pyridoxal 5'-phosphate salvage in Mycobacterium cookii

Class: Cofactor metabolism. Proteins placed by automatic annotation (unreviewed entries).

Sub-pathway: pyridoxal 5'-phosphate from pyridoxine 5'-phosphate
Step 1 of 1: pyridoxal 5'-phosphate synthase (EC 1.4.3.5). Genes: pdxH (MCOO_23310, A0A7I7KX35)
  pyridoxine 5'-phosphate + O2 = pyridoxal 5'-phosphate + H2O2 [RHEA:15149]
  pyridoxamine 5'-phosphate + O2 + H2O = pyridoxal 5'-phosphate + H2O2 + NH4(+) [RHEA:15817]
